Organism: Fusarium pseudograminearum CS3096. Proteins placed by automatic annotation (unreviewed entries).

Sub-pathway: (S)-malate from isocitrate
Step 2 of 2: malate synthase (EC 2.3.3.9). Genes: FPSE_11725 (K3VX18)
  glyoxylate + acetyl-CoA + H2O = (S)-malate + CoA + H(+) [RHEA:18181]

Pathway: glyoxylate cycle (carbohydrate metabolism) in Fusarium pseudograminearum CS3096.
